# Zosma91g00520 targets

Organism: Zostera marina
Source: PlantRegMap
Method: promoter scan with the factor's binding motif, no further support

Genes with the motif in their promoter (199):
Zosma56g01580, Zosma15g01420, Zosma169g00270, Zosma2g01820, Zosma101g00220, Zosma53g00160, Zosma393g00110, Zosma115g00140, Zosma60g00470, Zosma78g00520, Zosma106g00020, Zosma54g00710, Zosma266g00030, Zosma17g00670, Zosma14g00870, Zosma170g00450, Zosma16g00350, Zosma174g00090, Zosma27g00080, Zosma58g01090, Zosma8g01450, Zosma271g00250, Zosma3g01070, Zosma160g00050, Zosma229g00040,
Zosma166g00480, Zosma89g00940, Zosma123g00210, Zosma54g01130, Zosma72g00310, Zosma639g00010, Zosma75g00330, Zosma87g00920, Zosma238g00170, Zosma188g00230, Zosma120g00340, Zosma23g01220, Zosma52g01050, Zosma174g00080, Zosma3g00080, Zosma220g00030, Zosma174g00180, Zosma26g00650, Zosma89g01160, Zosma22g00100, Zosma13g01240, Zosma545g00050, Zosma2g01450, Zosma319g00090, Zosma41g01410,
Zosma8g00750, Zosma121g00760, Zosma29g00860, Zosma48g00690, Zosma335g00070, Zosma107g00860, Zosma20g00990, Zosma89g01110, Zosma125g00080, Zosma310g00040, Zosma82g00690, Zosma287g00200, Zosma6g01890, Zosma76g00900, Zosma31g01580, Zosma156g00080, Zosma50g00870, Zosma420g00010, Zosma161g00100, Zosma120g00330, Zosma30g00420, Zosma268g00040, Zosma101g00720, Zosma170g00110, Zosma304g00140,
Zosma6g02150, Zosma345g00180, Zosma343g00030, Zosma53g00150, Zosma99g00800, Zosma80g00500, Zosma178g00030, Zosma144g00250, Zosma16g00080, Zosma32g00700, Zosma137g00500, Zosma52g00430, Zosma28g00430, Zosma43g00290, Zosma194g00380, Zosma211g00140, Zosma38g00960, Zosma361g00050, Zosma54g01140, Zosma6g01410, Zosma68g00700, Zosma43g00630, Zosma271g00240, Zosma92g00020, Zosma78g00290,
Zosma267g00050, Zosma1g02440, Zosma26g00410, Zosma234g00030, Zosma14g00390, Zosma120g00100, Zosma24g01240, Zosma156g00130, Zosma46g00480, Zosma5g00920, Zosma170g00500, Zosma222g00190, Zosma78g00980, Zosma9g00690, Zosma50g00410, Zosma72g00510, Zosma1g00110, Zosma284g00060, Zosma44g01240, Zosma199g00190, Zosma129g00100, Zosma22g01400, Zosma194g00310, Zosma20g00680, Zosma194g00340,
Zosma194g00110, Zosma186g00320, Zosma25g00770, Zosma16g00900, Zosma495g00060, Zosma545g00040, Zosma74g00700, Zosma15g00990, Zosma8g01500, Zosma116g00400, Zosma60g00120, Zosma16g01310, Zosma196g00220, Zosma169g00470, Zosma161g00090, Zosma123g00700, Zosma43g00730, Zosma9g00310, Zosma9211g00020, Zosma4g00840, Zosma47g00430, Zosma2g02290, Zosma14g00090, Zosma4g01150, Zosma14g01210,
Zosma346g00040, Zosma87g00910, Zosma193g00130, Zosma10061g00010, Zosma177g00090, Zosma15g01070, Zosma248g00420, Zosma75g00070, Zosma231g00140, Zosma7g00660, Zosma113g00360, Zosma65g00790, Zosma2g01470, Zosma334g00010, Zosma18g00940, Zosma77g00680, Zosma250g00050, Zosma44g01630, Zosma101g00850, Zosma90g00060, Zosma486g00020, Zosma250g00070, Zosma236g00200, Zosma81g00800, Zosma79g00350,
Zosma34g00650, Zosma223g00180, Zosma406g00020, Zosma113g00140, Zosma171g00130, Zosma108g00290, Zosma18g00850, Zosma170g00280, Zosma162g00550, Zosma317g00110, Zosma82g00190, Zosma154g00490, Zosma181g00340, Zosma117g00490, Zosma53g00890, Zosma31g01270, Zosma317g00120, Zosma386g00080, Zosma2g02650, Zosma79g00360, Zosma147g00020, Zosma7g01270, Zosma110g00060, Zosma7g01530
